S-adenosyl-L-methionine biosynthesis in Sediminispirochaeta smaragdinae DSM 11293

Class: Amino-acid biosynthesis. Proteins placed by automatic annotation (unreviewed entries).

Sub-pathway: S-adenosyl-L-methionine from L-methionine
Step 1 of 1: methionine adenosyltransferase (EC 2.5.1.6). Genes: metK (Spirs_0010, E1R6N8)
  L-methionine + ATP + H2O = S-adenosyl-L-methionine + phosphate + diphosphate [RHEA:21080]
